Organism: Lactuca sativa
Source: MapMan bin assignment (PLAZA 5.0)

Genes assigned to this bin (1):
- Lsat_1_v5_gn_5_159601

MapMan bin: RNA processing > messenger ribonucleoparticle (mRNP) export > TREX-2 mRNP trafficking complex > centrin component CEN1/2
Identifier: 16.10.2.3
Parent bin: RNA processing > messenger ribonucleoparticle (mRNP) export > TREX-2 mRNP trafficking complex
